Pathway: Terpenoid backbone biosynthesis - Brucella inopinata
KEGG pathway bio00900
Organism: Brucella inopinata (Prokaryotes > Bacteria > Alphaproteobacteria > Brucella)
Derived from the reference map by orthology, which does not show that the pathway is active here.
Class: Metabolism > Metabolism of terpenoids and polyketides

Terpenoids, also known as isoprenoids, are a large class of natural products consisting of isoprene (C5) units. There are two biosynthetic pathways, the mevalonate pathway and the non-mevalonate pathway or the MEP/DOXP pathway, for the terpenoid building blocks: isopentenyl diphosphate (IPP) and dimethylallyl diphosphate (DMAPP). The action of prenyltransferases then generates higher-order building blocks: geranyl diphosphate (GPP), farsenyl diphosphate (FPP), and geranylgeranyl diphosphate (GGPP), which are the precursors of monoterpenoids (C10), sesquiterpenoids (C15), and diterpenoids (C20), respectively. Condensation of these building blocks gives rise to the precursors of sterols (C30) and carotenoids (C40). The MEP/DOXP pathway is absent in higher animals and fungi, but in green plants the MEP/DOXP and mevalonate pathways co-exist in separate cellular compartments. The MEP/DOXP pathway, operating in the plastids, is responsible for the formation of essential oil monoterpenes and linalyl acetate, some sesquiterpenes, diterpenes, and carotenoids and phytol. The mevalonate pathway, operating in the cytosol, gives rise to triterpenes, sterols, and most sesquiterpenes.

## C5 isoprenoid biosynthesis, non-mevalonate pathway (module M00096, partly present)
1. D-Glyceraldehyde 3-phosphate + Pyruvate <=> 1-Deoxy-D-xylulose 5-phosphate. Pyruvate + D-Glyceraldehyde 3-phosphate <=> 1-Deoxy-D-xylulose 5-phosphate + CO2 (R05636, EC 2.2.1.7). Catalysed by 1-deoxy-D-xylulose-5-phosphate synthase: dxs (BR141012304_10125).
2. 1-Deoxy-D-xylulose 5-phosphate => 2-C-Methyl-D-erythritol 4-phosphate. Reaction R05688. No gene is listed for this step.
3. 2-C-Methyl-D-erythritol 4-phosphate => 4-(Cytidine 5'-diphospho)-2-C-methyl-D-erythritol. 2-C-Methyl-D-erythritol 4-phosphate + CTP <=> 4-(Cytidine 5'-diphospho)-2-C-methyl-D-erythritol + Diphosphate (R05633, EC 2.7.7.60). Catalysed by 2-C-methyl-D-erythritol 4-phosphate cytidylyltransferase / 2-C-methyl-D-erythritol 2,4-cyclodiphosphate synthase: ispDF (BR141012304_11720).
4. 4-(Cytidine 5'-diphospho)-2-C-methyl-D-erythritol => 2-Phospho-4-(cytidine 5'-diphospho)-2-C-methyl-D-erythritol. 4-(Cytidine 5'-diphospho)-2-C-methyl-D-erythritol + ATP <=> 2-Phospho-4-(cytidine 5'-diphospho)-2-C-methyl-D-erythritol + ADP (R05634, EC 2.7.1.148). Catalysed by 4-diphosphocytidyl-2-C-methyl-D-erythritol kinase: ispE (BR141012304_10164).
5. 2-Phospho-4-(cytidine 5'-diphospho)-2-C-methyl-D-erythritol => 2-C-Methyl-D-erythritol 2,4-cyclodiphosphate. 2-Phospho-4-(cytidine 5'-diphospho)-2-C-methyl-D-erythritol <=> 2-C-Methyl-D-erythritol 2,4-cyclodiphosphate + CMP (R05637, EC 4.6.1.12). Catalysed by 2-C-methyl-D-erythritol 4-phosphate cytidylyltransferase / 2-C-methyl-D-erythritol 2,4-cyclodiphosphate synthase: ispDF.
6. 2-C-Methyl-D-erythritol 2,4-cyclodiphosphate => 1-Hydroxy-2-methyl-2-butenyl 4-diphosphate. 2-C-Methyl-D-erythritol 2,4-cyclodiphosphate + 2 Reduced ferredoxin <=> 1-Hydroxy-2-methyl-2-butenyl 4-diphosphate + H2O + 2 Oxidized ferredoxin (R08689, EC 1.17.7.1). Catalysed by (E)-4-hydroxy-3-methylbut-2-enyl-diphosphate synthase: ispG (BR141012304_10933). Alternatively: 1-Hydroxy-2-methyl-2-butenyl 4-diphosphate + H2O + Oxidized flavodoxin <=> 2-C-Methyl-D-erythritol 2,4-cyclodiphosphate + Reduced flavodoxin (R10859, EC 1.17.7.3). Catalysed by (E)-4-hydroxy-3-methylbut-2-enyl-diphosphate synthase: ispG.
7. 1-Hydroxy-2-methyl-2-butenyl 4-diphosphate => Isopentenyl diphosphate. 1-Hydroxy-2-methyl-2-butenyl 4-diphosphate + 2 Reduced ferredoxin + 2 H+ <=> Isopentenyl diphosphate + 2 Oxidized ferredoxin + H2O (R05884, EC 1.17.7.4). Catalysed by 4-hydroxy-3-methylbut-2-en-1-yl diphosphate reductase: ispH (BR141012304_10088).
8. Isopentenyl diphosphate <=> Dimethylallyl diphosphate. Reaction R01123. No gene is listed for this step.

## C10-C20 isoprenoid biosynthesis, bacteria (module M00364, partly present)
1. Dimethylallyl diphosphate + Isopentenyl diphosphate => Geranyl diphosphate. Dimethylallyl diphosphate + Isopentenyl diphosphate <=> Diphosphate + Geranyl diphosphate (R01658, EC 2.5.1.1). Catalysed by farnesyl diphosphate synthase: ispA (BR141012304_10934).
2. Geranyl diphosphate + Isopentenyl diphosphate => trans,trans-Farnesyl diphosphate. Geranyl diphosphate + Isopentenyl diphosphate <=> Diphosphate + trans,trans-Farnesyl diphosphate (R02003, EC 2.5.1.10). Catalysed by farnesyl diphosphate synthase: ispA.
3. trans,trans-Farnesyl diphosphate + Isopentenyl diphosphate => Geranylgeranyl diphosphate. Reaction R02061. No gene is listed for this step.

## Further reactions
Acetyl-CoA <=> Acetoacetyl-CoA. 2 Acetyl-CoA <=> CoA + Acetoacetyl-CoA (R00238, EC 2.3.1.9). Catalysed by acetyl-CoA C-acetyltransferase: BR141012304_10938, BR141012304_20284, BR141012304_20601.
trans-Anhydromevalonate 5-phosphate => Isopentenyl phosphate. trans-Anhydromevalonate 5-phosphate <=> Isopentenyl phosphate + CO2 (R12895, EC 4.1.1.126). Catalysed by flavin prenyltransferase: BR141012304_20674.
1-Hydroxy-2-methyl-2-butenyl 4-diphosphate => Dimethylallyl diphosphate. Dimethylallyl diphosphate + 2 Oxidized ferredoxin + H2O <=> 1-Hydroxy-2-methyl-2-butenyl 4-diphosphate + 2 Reduced ferredoxin + 2 H+ (R08210, EC 1.17.7.4). Catalysed by 4-hydroxy-3-methylbut-2-en-1-yl diphosphate reductase: ispH.
trans,trans-Farnesyl diphosphate => di-trans,poly-cis-Undecaprenyl diphosphate. trans,trans-Farnesyl diphosphate + 8 Isopentenyl diphosphate <=> di-trans,poly-cis-Undecaprenyl diphosphate + 8 Diphosphate (R06447, EC 2.5.1.31). Catalysed by undecaprenyl diphosphate synthase: uppS (BR141012304_11530).
trans,trans-Farnesyl diphosphate => all-trans-Octaprenyl diphosphate. trans,trans-Farnesyl diphosphate + 5 Isopentenyl diphosphate <=> all-trans-Octaprenyl diphosphate + 5 Diphosphate (R09248, EC 2.5.1.90). Catalysed by octaprenyl-diphosphate synthase: BR141012304_10158.
